# Oxidative phosphorylation - Mycobacterium lepromatosis
KEGG pathway mlm00190
Organism: Mycobacterium lepromatosis (Prokaryotes > Bacteria > Actinomycetota > Mycobacterium)
The steps and any description are KEGG's general ones. This genome's genes are matched to them by orthology.
Class: Metabolism > Energy metabolism

## Reactions
- Succinate + Quinone => Fumarate + Hydroquinone. Quinone + Succinate <=> Hydroquinone + Fumarate (R02164, EC 1.3.5.1). Catalysed by succinate dehydrogenase flavoprotein subunit: sdhA (MLPF_1133); succinate dehydrogenase iron-sulfur subunit: sdhB (MLPF_1132); succinate dehydrogenase cytochrome b subunit: sdhC (MLPF_1135); succinate dehydrogenase membrane anchor subunit: sdhD (MLPF_1134).

## Other genes on the map
- ndh (MLPF_3157): dehydrogenase [K03885; EC 1.6.5.9]
- qcrA (MLPF_1341): menaquinol-cytochrome C reductase iron-sulfur subunit [K03890; EC 7.1.1.8]
- qcrB (MLPF_1340): ubiquinol-cytochrome c reductase cytochrome b subunit [K03891; EC 7.1.1.8]
- qcrC (MLPF_1342): ubiquinol-cytochrome c reductase cytochrome c subunit [K03889; EC 7.1.1.8]
- ctaB (MLPF_0800): protoheme IX farnesyltransferase [K02257; EC 2.5.1.141]
- MLPF_1337: cytochrome c oxidase polypeptide 4 [K27109; EC 7.1.1.9]
- ctaE (MLPF_1343): cytochrome c oxidase subunit 3 [K02276; EC 7.1.1.9]
- ctaD (MLPF_1025): cytochrome ubiquinol oxidase subunit I [K02274; EC 7.1.1.9]
- ctaC (MLPF_1336): cytochrome c oxidase subunit 2 [K02275; EC 7.1.1.9]
- ctaA (MLPF_0803): heme A synthase [K02259; EC 1.17.99.9]
- atpA (MLPF_1564): ATP synthase subunit alpha [K02111; EC 7.1.2.2, 7.2.2.1]
- atpD (MLPF_1566): ATP synthase subunit beta [K02112; EC 7.1.2.2, 7.2.2.1]
- atpG (MLPF_1565): ATP synthase subunit gamma [K02115]
- atpH (MLPF_1563): ATP synthase subunit b-delta [K02109, K02113]
- atpC (MLPF_1567): ATP synthase epsilon chain [K02114]
- atpB (MLPF_1560): ATP synthase subunit A [K02108]
- atpF (MLPF_1562): ATP synthase subunit B [K02109]
- atpE (MLPF_1561): ATP synthase subunit C [K02110]
- ppa (MLPF_0288): inorganic pyrophosphatase [K01507; EC 3.6.1.1]
- ppk (MLPF_0966): polyphosphate kinase [K00937; EC 2.7.4.1]

## Modules complete in this genome
- Succinate dehydrogenase, prokaryotes (M00149)
- Cytochrome bc1 complex respiratory unit (M00151)
- Cytochrome c oxidase, prokaryotes (M00155)
- F-type ATPase, prokaryotes and chloroplasts (M00157)
